Pathway: Glycolysis / Gluconeogenesis - Ostreococcus lucimarinus
KEGG pathway olu00010
Organism: Ostreococcus lucimarinus (Eukaryotes > Plants > Green algae > Mamiellophyceae)
The steps and any description are KEGG's general ones. This genome's genes are matched to them by orthology.
Class: Metabolism > Carbohydrate metabolism

Glycolysis is the process of converting glucose into pyruvate and generating small amounts of ATP (energy) and NADH (reducing power). It is a central pathway that produces important precursor metabolites: six-carbon compounds of glucose-6P and fructose-6P and three-carbon compounds of glycerone-P, glyceraldehyde-3P, glycerate-3P, phosphoenolpyruvate, and pyruvate. Acetyl-CoA, another important precursor metabolite, is produced by oxidative decarboxylation of pyruvate. When the enzyme genes of this pathway are examined in completely sequenced genomes, the reaction steps of three-carbon compounds from glycerone-P to pyruvate form a conserved core module, which is found in almost all organisms and which sometimes contains operon structures in bacterial genomes. Gluconeogenesis is a synthesis pathway of glucose from noncarbohydrate precursors. It is essentially a reversal of glycolysis with minor variations of alternative paths.

Pyruvate oxidation, pyruvate => acetyl-CoA (module M00307, complete in this genome):
1. Pyruvate + Thiamin diphosphate => 2-(alpha-Hydroxyethyl)thiamine diphosphate. Pyruvate + Thiamin diphosphate <=> 2-(alpha-Hydroxyethyl)thiamine diphosphate + CO2 (R00014, EC 1.2.4.1). Catalysed by pyruvate dehydrogenase E1 component subunit alpha: OSTLU_29179, OSTLU_37802; pyruvate dehydrogenase E1 component subunit beta: OSTLU_12625.
2. 2-(alpha-Hydroxyethyl)thiamine diphosphate + Enzyme N6-(lipoyl)lysine <=> [Dihydrolipoyllysine-residue acetyltransferase] S-acetyldihydrolipoyllysine + Thiamin diphosphate (R03270, EC 1.2.4.1). Catalysed by pyruvate dehydrogenase E1 component subunit alpha: OSTLU_29179, OSTLU_37802; pyruvate dehydrogenase E1 component subunit beta: OSTLU_12625.
3. [Dihydrolipoyllysine-residue acetyltransferase] S-acetyldihydrolipoyllysine <=> Acetyl-CoA + Enzyme N6-(dihydrolipoyl)lysine. Acetyl-CoA + Enzyme N6-(dihydrolipoyl)lysine <=> CoA + [Dihydrolipoyllysine-residue acetyltransferase] S-acetyldihydrolipoyllysine (R02569, EC 2.3.1.12). Catalysed by pyruvate dehydrogenase E2 component (dihydrolipoyllysine-residue acetyltransferase): OSTLU_31760, OSTLU_2905.
- Alternative to steps 1-3: Pyruvate => Acetyl-CoA. Pyruvate + CoA + NAD+ <=> Acetyl-CoA + CO2 + NADH + H+ (R00209, EC 1.2.1.104). Catalysed by pyruvate dehydrogenase E1 component subunit alpha: OSTLU_29179, OSTLU_37802; pyruvate dehydrogenase E1 component subunit beta: OSTLU_12625; dihydrolipoyl dehydrogenase: OSTLU_26614, OSTLU_15203; pyruvate dehydrogenase E2 component (dihydrolipoyllysine-residue acetyltransferase): OSTLU_31760, OSTLU_2905.
4. Enzyme N6-(dihydrolipoyl)lysine <=> Enzyme N6-(lipoyl)lysine. Enzyme N6-(dihydrolipoyl)lysine + NAD+ <=> Enzyme N6-(lipoyl)lysine + NADH + H+ (R07618, EC 1.8.1.4). Catalysed by dihydrolipoyl dehydrogenase: OSTLU_26614, OSTLU_15203.

Glycolysis (Embden-Meyerhof pathway), glucose => pyruvate (module M00001, partly present):
1. alpha-D-Glucose => alpha-D-Glucose 6-phosphate. ATP + alpha-D-Glucose <=> ADP + alpha-D-Glucose 6-phosphate (R01786, EC 2.7.1.2). Catalysed by glucokinase: glk (OSTLU_119474).
2. alpha-D-Glucose 6-phosphate <=> D-Fructose 6-phosphate (R13199, EC 5.3.1.9). Catalysed by glucose-6-phosphate isomerase: OSTLU_17428.
3. D-Fructose 6-phosphate => D-Fructose 1,6-bisphosphate. ATP + D-Fructose 6-phosphate <=> ADP + D-Fructose 1,6-bisphosphate (R00756, EC 2.7.1.11). Catalysed by 6-phosphofructokinase 1: OSTLU_29493, OSTLU_37009.
4. D-Fructose 1,6-bisphosphate <=> Glycerone phosphate + D-Glyceraldehyde 3-phosphate (R01068, EC 4.1.2.13). Catalysed by fructose-bisphosphate aldolase, class I: OSTLU_13796, OSTLU_33820, OSTLU_24461; fructose-bisphosphate aldolase, class II: OSTLU_94831.
5. Glycerone phosphate <=> D-Glyceraldehyde 3-phosphate. D-Glyceraldehyde 3-phosphate <=> Glycerone phosphate (R01015, EC 5.3.1.1). Catalysed by triosephosphate isomerase (TIM): OSTLU_24989, OSTLU_43602, OSTLU_36521.
6. D-Glyceraldehyde 3-phosphate <=> 3-Phospho-D-glyceroyl phosphate. Reaction R01061 or R01063. No gene is listed for this step.
7. 3-Phospho-D-glyceroyl phosphate <=> 3-Phospho-D-glycerate. ATP + 3-Phospho-D-glycerate <=> ADP + 3-Phospho-D-glyceroyl phosphate (R01512, EC 2.7.2.3). Catalysed by phosphoglycerate kinase: OSTLU_46028, OSTLU_30288.
8. 3-Phospho-D-glycerate <=> 2-Phospho-D-glycerate. 2-Phospho-D-glycerate <=> 3-Phospho-D-glycerate (R01518, EC 5.4.2.12). Catalysed by 2,3-bisphosphoglycerate-independent phosphoglycerate mutase: OSTLU_33106.
9. 2-Phospho-D-glycerate <=> Phosphoenolpyruvate. 2-Phospho-D-glycerate <=> Phosphoenolpyruvate + H2O (R00658, EC 4.2.1.11). Catalysed by enolase 1/2/3: OSTLU_28765.
10. Phosphoenolpyruvate => Pyruvate. ATP + Pyruvate <=> ADP + Phosphoenolpyruvate (R00200, EC 2.7.1.40). Catalysed by pyruvate kinase: OSTLU_40662, OSTLU_27708.

Further reactions:
- D-Fructose 1,6-bisphosphate => D-Fructose 6-phosphate. D-Fructose 1,6-bisphosphate + H2O <=> D-Fructose 6-phosphate + Orthophosphate (R00762, EC 3.1.3.11). Catalysed by fructose-1,6-bisphosphatase I: OSTLU_30353, OSTLU_25840, OSTLU_15350, OSTLU_34728.
- alpha-D-Glucose <=> beta-D-Glucose (R01602, EC 5.1.3.3). Catalysed by aldose 1-epimerase: OSTLU_51907.
- beta-D-Glucose => beta-D-Glucose 6-phosphate. ATP + beta-D-Glucose <=> ADP + beta-D-Glucose 6-phosphate (R01600, EC 2.7.1.2). Catalysed by glucokinase: glk.
- alpha-D-Glucose 6-phosphate <=> beta-D-Glucose 6-phosphate (R02739, EC 5.1.3.15, 5.3.1.9). Catalysed by glucose-6-phosphate 1-epimerase: OSTLU_32562, OSTLU_34850, OSTLU_39789, OSTLU_86923; glucose-6-phosphate isomerase: OSTLU_17428.
- alpha-D-Glucose 6-phosphate <=> beta-D-Fructose 6-phosphate (R02740, EC 5.3.1.9). Catalysed by glucose-6-phosphate isomerase: OSTLU_17428.
- D-Glyceraldehyde 3-phosphate => 3-Phospho-D-glycerate. D-Glyceraldehyde 3-phosphate + NADP+ + H2O <=> 3-Phospho-D-glycerate + NADPH + H+ (R01058, EC 1.2.1.9). Catalysed by glyceraldehyde-3-phosphate dehydrogenase (NADP+): OSTLU_12614.
- Pyruvate <=> Phosphoenolpyruvate. ATP + Pyruvate + Orthophosphate <=> AMP + Phosphoenolpyruvate + Diphosphate (R00206, EC 2.7.9.1). Catalysed by pyruvate, orthophosphate dikinase: OSTLU_29856, OSTLU_16882.
- Acetate => Acetyl-CoA. ATP + Acetate + CoA <=> AMP + Diphosphate + Acetyl-CoA (R00235, EC 6.2.1.1). Catalysed by acetyl-CoA synthetase: OSTLU_44757, OSTLU_14601.
- Acetaldehyde <=> Acetate. Acetaldehyde + NAD+ + H2O <=> Acetate + NADH + H+ (R00710, EC 1.2.1.3). Catalysed by aldehyde dehydrogenase (NAD+): OSTLU_13873.
- Ethanol <=> Acetaldehyde. Ethanol + NADP+ <=> Acetaldehyde + NADPH + H+ (R00746, EC 1.1.1.2). Catalysed by alcohol dehydrogenase (NADP+): OSTLU_28670, OSTLU_5598.
- Ethanol <=> Acetaldehyde. Ethanol + NAD+ <=> Acetaldehyde + NADH + H+ (R00754, EC 1.1.1.1). Catalysed by S-(hydroxymethyl)glutathione dehydrogenase / alcohol dehydrogenase: ADHX (OSTLU_27414).
- D-Glucose 1-phosphate <=> alpha-D-Glucose 6-phosphate (R00959, EC 5.4.2.2). Catalysed by phosphoglucomutase: OSTLU_42958.

Modules complete in this genome:
- Pyruvate oxidation, pyruvate => acetyl-CoA (M00307)
